# Biotin metabolism - Dinoponera quadriceps
KEGG pathway dqu00780
Organism: Dinoponera quadriceps (Eukaryotes > Animals > Insects > Hymenoptera)
The steps and any description are KEGG's general ones. This genome's genes are matched to them by orthology.
Class: Metabolism > Metabolism of cofactors and vitamins

Biotin (vitamin H or vitamin B7) is the essential cofactor of biotin-dependent carboxylases, such as pyruvate carboxylase and acetyl-CoA carboxylase. Mammals cannot synthesize biotin, while in bacteria, fungi, and plants it is synthesized from pimelate thioester through different pathways. In E. coli and many organisms, pimelate thioester is derived from malonyl-ACP. The pathway starts with the methylation to malonyl-ACP methyl ester, followed by the fatty acid chain elongation cycle to form pimeloyl-ACP methyl ester, which is then demethylated to form pimeloyl-ACP. Pimeloyl-ACP is converted to biotin through the final four steps in the biotin bicyclic ring assembly, which are conserved among biotin-producing organisms. In B. subtilis, biotin is derived from pimeloyl-ACP formed by oxidative cleavage of long-chain acyl-ACPs. Some bacteria synthesize biotin from pimeloyl-CoA derived from pimelate. Biotin is covalently attached to biotin-dependent carboxylase by biotin protein ligase, also known as holocarboxylase synthase in mammals, to form an active holocarboxylase. After degradation of the biotinylated carboxylase into biocytin, it is further degraded by biotinidase to release free biotin, which is recycled in holocarboxylase synthesis. Biotin is catabolized by beta-oxidation of the valeric acid side chain or oxidation of sulfur in the heterocyclic ring.

## Reactions
Malonyl-[acp] methyl ester => 3-Ketoglutaryl-[acp] methyl ester. Malonyl-[acp] methyl ester + Malonyl-[acyl-carrier protein] <=> 3-Ketoglutaryl-[acp] methyl ester + CO2 + Acyl-carrier protein (R10115, EC 2.3.1.179). Catalysed by 3-oxoacyl-[acyl-carrier-protein] synthase II: 106751402.
Glutaryl-[acp] methyl ester => 3-Ketopimeloyl-[acp] methyl ester. Glutaryl-[acp] methyl ester + Malonyl-[acyl-carrier protein] <=> 3-Ketopimeloyl-[acp] methyl ester + CO2 + Acyl-carrier protein (R10119, EC 2.3.1.179). Catalysed by 3-oxoacyl-[acyl-carrier-protein] synthase II: 106751402.
Biotin => Biotinyl-5'-AMP. ATP + Biotin <=> Diphosphate + Biotinyl-5'-AMP (R01074, EC 6.3.4.10, 6.3.4.11, 6.3.4.15, 6.3.4.9). Catalysed by biotin---protein ligase: Hcs (106752243).
Biotinyl-5'-AMP => Holo-[carboxylase]. Biotinyl-5'-AMP + Apo-[carboxylase] <=> AMP + Holo-[carboxylase] (R05145, EC 6.3.4.10, 6.3.4.11, 6.3.4.15, 6.3.4.9). Catalysed by biotin---protein ligase: Hcs.
